Organism: Glareola pratincola. Proteins placed by automatic annotation (unreviewed entries).

Sub-pathway: CTP from UDP
Step 2 of 2: CTP synthase (glutamine hydrolyzing) (EC 6.3.4.2). Genes: Ctps1 (GLAPRA_R08283, A0A7L4MBH0), Ctps2 (GLAPRA_R14075, A0A7L4MH40)
  UTP + L-glutamine + ATP + H2O = CTP + L-glutamate + ADP + phosphate + 2 H(+) [RHEA:26426]

Pathway: CTP biosynthesis via de novo pathway (pyrimidine metabolism) in Glareola pratincola.
